Organism: Calypte anna. Proteins placed by automatic annotation (unreviewed entries).

Sub-pathway: L-asparagine from L-aspartate (L-Gln route)
Step 1 of 1: asparagine synthase (glutamine-hydrolyzing) (EC 6.3.5.4). Genes: N300_00990 (A0A091HYS3)
  L-aspartate + L-glutamine + ATP + H2O = L-asparagine + L-glutamate + AMP + diphosphate + H(+) [RHEA:12228]

Pathway: L-asparagine biosynthesis (amino-acid biosynthesis) in Calypte anna.
